Regulon: MDP0000163673 targets (part 1 of 2)
Species: Malus domestica
Database: PlantRegMap
Method: promoter scan with the factor's binding motif, no further support

Genes with the motif in their promoter (2499):
MDP0000865079, MDP0000248475, MDP0000253696, MDP0000948983, MDP0000343648, MDP0000291769, MDP0000430544, MDP0000464254, MDP0000241070, MDP0000244238, MDP0000748686, MDP0000121175, MDP0000181621, MDP0000756994, MDP0000254335, MDP0000284546, MDP0000255700, MDP0000180763, MDP0000321191, MDP0000231620, MDP0000250118, MDP0000357734, MDP0000522369, MDP0000284842, MDP0000177147,
MDP0000462818, MDP0000319191, MDP0000209195, MDP0000441017, MDP0000131527, MDP0000258801, MDP0000282169, MDP0000822226, MDP0000778016, MDP0000295938, MDP0000250833, MDP0000726869, MDP0000709488, MDP0000137339, MDP0000493213, MDP0000178655, MDP0000300819, MDP0000593675, MDP0000292896, MDP0000153823, MDP0000128896, MDP0000165705, MDP0000271903, MDP0000822805, MDP0000185846,
MDP0000187318, MDP0000183050, MDP0000142785, MDP0000136086, MDP0000728795, MDP0000132671, MDP0000206820, MDP0000360170, MDP0000226700, MDP0000388075, MDP0000293044, MDP0000322620, MDP0000665118, MDP0000302995, MDP0000172356, MDP0000252977, MDP0000286969, MDP0000778798, MDP0000205026, MDP0000846070, MDP0000600023, MDP0000272906, MDP0000210616, MDP0000277831, MDP0000120775,
MDP0000271694, MDP0000342305, MDP0000675452, MDP0000135143, MDP0000318548, MDP0000216918, MDP0000237120, MDP0000553826, MDP0000803976, MDP0000508371, MDP0000217917, MDP0000720031, MDP0000645828, MDP0000200098, MDP0000120175, MDP0000760318, MDP0000926385, MDP0000256417, MDP0000768255, MDP0000149030, MDP0000168547, MDP0000279052, MDP0000810244, MDP0000691739, MDP0000153621,
MDP0000621181, MDP0000154128, MDP0000281816, MDP0000127549, MDP0000196358, MDP0000309136, MDP0000345385, MDP0000271756, MDP0000547266, MDP0000191794, MDP0000716151, MDP0000386580, MDP0000772598, MDP0000286203, MDP0000329279, MDP0000188133, MDP0000333896, MDP0000149325, MDP0000321368, MDP0000160674, MDP0000343864, MDP0000286456, MDP0000123646, MDP0000181073, MDP0000143092,
MDP0000198406, MDP0000789845, MDP0000283038, MDP0000185178, MDP0000889536, MDP0000943081, MDP0000701561, MDP0000233691, MDP0000259770, MDP0000301481, MDP0000227527, MDP0000640859, MDP0000787808, MDP0000272106, MDP0000238357, MDP0000206050, MDP0000238976, MDP0000270427, MDP0000463846, MDP0000308750, MDP0000307964, MDP0000156450, MDP0000355335, MDP0000572319, MDP0000161033,
MDP0000288411, MDP0000144188, MDP0000428049, MDP0000234032, MDP0000511083, MDP0000404168, MDP0000276361, MDP0000197840, MDP0000322073, MDP0000289628, MDP0000277791, MDP0000138500, MDP0000165243, MDP0000804698, MDP0000291544, MDP0000196881, MDP0000229348, MDP0000884702, MDP0000251099, MDP0000212365, MDP0000190899, MDP0000252965, MDP0000697638, MDP0000709648, MDP0000045740,
MDP0000902506, MDP0000562934, MDP0000225270, MDP0000668141, MDP0000270104, MDP0000156854, MDP0000192591, MDP0000928380, MDP0000287293, MDP0000545259, MDP0000446340, MDP0000148788, MDP0000311776, MDP0000105689, MDP0000158653, MDP0000283466, MDP0000321779, MDP0000171602, MDP0000287984, MDP0000162502, MDP0000140162, MDP0000215259, MDP0000250954, MDP0000205921, MDP0000164177,
MDP0000255559, MDP0000169603, MDP0000178575, MDP0000783041, MDP0000292007, MDP0000720974, MDP0000257415, MDP0000313705, MDP0000037777, MDP0000142966, MDP0000345372, MDP0000169745, MDP0000210334, MDP0000851026, MDP0000124829, MDP0000586877, MDP0000218141, MDP0000868587, MDP0000428028, MDP0000266699, MDP0000294630, MDP0000386705, MDP0000470358, MDP0000321755, MDP0000303408,
MDP0000736451, MDP0000471520, MDP0000154949, MDP0000858615, MDP0000512495, MDP0000309933, MDP0000138246, MDP0000260963, MDP0000605475, MDP0000121179, MDP0000174930, MDP0000879957, MDP0000304795, MDP0000122376, MDP0000203619, MDP0000292029, MDP0000127024, MDP0000368427, MDP0000179098, MDP0000135530, MDP0000680869, MDP0000305716, MDP0000193300, MDP0000182487, MDP0000348299,
MDP0000399796, MDP0000305563, MDP0000699181, MDP0000222225, MDP0000235782, MDP0000703006, MDP0000230104, MDP0000630691, MDP0000205735, MDP0000323611, MDP0000668702, MDP0000345606, MDP0000137841, MDP0000307402, MDP0000211216, MDP0000274330, MDP0000177248, MDP0000253305, MDP0000500215, MDP0000799619, MDP0000164415, MDP0000237895, MDP0000261507, MDP0000165017, MDP0000813361,
MDP0000304472, MDP0000211260, MDP0000835230, MDP0000197069, MDP0000588855, MDP0000168835, MDP0000391578, MDP0000849143, MDP0000376600, MDP0000800317, MDP0000218248, MDP0000239446, MDP0000308617, MDP0000177436, MDP0000144348, MDP0000555198, MDP0000120224, MDP0000904445, MDP0000787040, MDP0000239532, MDP0000224808, MDP0000722998, MDP0000340389, MDP0000934517, MDP0000773021,
MDP0000206869, MDP0000317848, MDP0000181535, MDP0000733336, MDP0000389969, MDP0000123443, MDP0000159551, MDP0000223673, MDP0000509410, MDP0000124311, MDP0000412263, MDP0000278433, MDP0000152070, MDP0000784053, MDP0000798684, MDP0000268229, MDP0000349479, MDP0000221150, MDP0000162834, MDP0000244993, MDP0000164250, MDP0000515577, MDP0000355032, MDP0000152790, MDP0000176073,
MDP0000195958, MDP0000195381, MDP0000931057, MDP0000270244, MDP0000124256, MDP0000305080, MDP0000639465, MDP0000278965, MDP0000251604, MDP0000264855, MDP0000295546, MDP0000253936, MDP0000890776, MDP0000151952, MDP0000789719, MDP0000775949, MDP0000207799, MDP0000238514, MDP0000326720, MDP0000676815, MDP0000293560, MDP0000244749, MDP0000197459, MDP0000320823, MDP0000471592,
MDP0000215541, MDP0000286135, MDP0000942273, MDP0000222620, MDP0000498229, MDP0000178329, MDP0000144922, MDP0000699677, MDP0000652722, MDP0000127093, MDP0000910069, MDP0000332114, MDP0000277099, MDP0000253395, MDP0000305711, MDP0000155715, MDP0000286390, MDP0000296334, MDP0000307655, MDP0000231304, MDP0000691789, MDP0000139809, MDP0000322409, MDP0000659511, MDP0000161243,
MDP0000227418, MDP0000616449, MDP0000302753, MDP0000131342, MDP0000167354, MDP0000181717, MDP0000277149, MDP0000309074, MDP0000495595, MDP0000816142, MDP0000473967, MDP0000278727, MDP0000389544, MDP0000540495, MDP0000290120, MDP0000177788, MDP0000877580, MDP0000136163, MDP0000156362, MDP0000267079, MDP0000476035, MDP0000666725, MDP0000602146, MDP0000395397, MDP0000249192,
MDP0000174161, MDP0000280421, MDP0000917033, MDP0000197886, MDP0000179728, MDP0000231391, MDP0000320770, MDP0000477221, MDP0000258660, MDP0000517865, MDP0000045577, MDP0000317715, MDP0000794656, MDP0000282442, MDP0000229149, MDP0000174692, MDP0000912146, MDP0000150310, MDP0000147241, MDP0000158560, MDP0000181718, MDP0000162785, MDP0000201859, MDP0000819023, MDP0000377846,
MDP0000298352, MDP0000182482, MDP0000278110, MDP0000261391, MDP0000264403, MDP0000235858, MDP0000328933, MDP0000191443, MDP0000772855, MDP0000213015, MDP0000193050, MDP0000138452, MDP0000311043, MDP0000140221, MDP0000156569, MDP0000131079, MDP0000266531, MDP0000502754, MDP0000685420, MDP0000255111, MDP0000248409, MDP0000922391, MDP0000650457, MDP0000276898, MDP0000574636,
MDP0000148752, MDP0000201628, MDP0000229414, MDP0000312769, MDP0000264686, MDP0000474724, MDP0000334586, MDP0000279540, MDP0000139087, MDP0000239024, MDP0000265989, MDP0000355236, MDP0000359475, MDP0000147238, MDP0000161719, MDP0000143709, MDP0000315175, MDP0000172879, MDP0000227826, MDP0000236352, MDP0000895339, MDP0000287703, MDP0000185489, MDP0000493959, MDP0000214413,
MDP0000768891, MDP0000252948, MDP0000481124, MDP0000949110, MDP0000169210, MDP0000185457, MDP0000150878, MDP0000039357, MDP0000138233, MDP0000207160, MDP0000291088, MDP0000263472, MDP0000156977, MDP0000125021, MDP0000315450, MDP0000278395, MDP0000173059, MDP0000290219, MDP0000252895, MDP0000300189, MDP0000921848, MDP0000219451, MDP0000145045, MDP0000123802, MDP0000221675,
MDP0000307776, MDP0000518257, MDP0000272014, MDP0000207829, MDP0000690140, MDP0000257717, MDP0000129744, MDP0000272634, MDP0000317482, MDP0000297225, MDP0000276096, MDP0000424398, MDP0000309183, MDP0000163236, MDP0000656903, MDP0000275386, MDP0000322202, MDP0000317007, MDP0000279733, MDP0000179937, MDP0000277992, MDP0000900422, MDP0000751443, MDP0000847149, MDP0000266964,
MDP0000160757, MDP0000322419, MDP0000210023, MDP0000309772, MDP0000245208, MDP0000571836, MDP0000779795, MDP0000594490, MDP0000142079, MDP0000321564, MDP0000120572, MDP0000601803, MDP0000087507, MDP0000307516, MDP0000222668, MDP0000201076, MDP0000174599, MDP0000632237, MDP0000661908, MDP0000173686, MDP0000297146, MDP0000930688, MDP0000127773, MDP0000159089, MDP0000251448,
MDP0000193656, MDP0000706005, MDP0000189484, MDP0000829416, MDP0000278407, MDP0000906146, MDP0000178931, MDP0000305229, MDP0000122935, MDP0000263180, MDP0000852477, MDP0000887754, MDP0000255398, MDP0000135860, MDP0000467778, MDP0000186590, MDP0000718778, MDP0000328976, MDP0000481550, MDP0000221643, MDP0000139988, MDP0000555985, MDP0000135063, MDP0000223161, MDP0000840316,
MDP0000857170, MDP0000211727, MDP0000169071, MDP0000128558, MDP0000689955, MDP0000219736, MDP0000292844, MDP0000179084, MDP0000274250, MDP0000210666, MDP0000196647, MDP0000175994, MDP0000222924, MDP0000553490, MDP0000270811, MDP0000665344, MDP0000296604, MDP0000243610, MDP0000167957, MDP0000320870, MDP0000353341, MDP0000195204, MDP0000723417, MDP0000652500, MDP0000123133,
MDP0000205572, MDP0000407999, MDP0000195008, MDP0000135572, MDP0000286312, MDP0000698860, MDP0000382840, MDP0000266449, MDP0000581920, MDP0000649644, MDP0000149125, MDP0000579643, MDP0000607633, MDP0000332672, MDP0000582958, MDP0000152275, MDP0000340624, MDP0000179170, MDP0000131550, MDP0000219273, MDP0000415189, MDP0000147322, MDP0000309565, MDP0000222759, MDP0000737023,
MDP0000195035, MDP0000628931, MDP0000384319, MDP0000282228, MDP0000901915, MDP0000356427, MDP0000413728, MDP0000455019, MDP0000690931, MDP0000304607, MDP0000304743, MDP0000208822, MDP0000127763, MDP0000456716, MDP0000254588, MDP0000261239, MDP0000399016, MDP0000146068, MDP0000638242, MDP0000203765, MDP0000029783, MDP0000166721, MDP0000268250, MDP0000478750, MDP0000437485,
MDP0000351563, MDP0000311297, MDP0000332506, MDP0000230023, MDP0000164113, MDP0000854922, MDP0000270874, MDP0000147485, MDP0000670637, MDP0000350627, MDP0000455826, MDP0000158714, MDP0000259232, MDP0000451863, MDP0000303619, MDP0000243097, MDP0000211959, MDP0000722905, MDP0000839736, MDP0000163551, MDP0000233037, MDP0000329986, MDP0000297365, MDP0000267129, MDP0000795821,
MDP0000142237, MDP0000203941, MDP0000919219, MDP0000195013, MDP0000177497, MDP0000368178, MDP0000650624, MDP0000136709, MDP0000265752, MDP0000313787, MDP0000575740, MDP0000591990, MDP0000293164, MDP0000253781, MDP0000741065, MDP0000755424, MDP0000132870, MDP0000438765, MDP0000197306, MDP0000277370, MDP0000290099, MDP0000805095, MDP0000203939, MDP0000760371, MDP0000268490,
MDP0000731480, MDP0000191994, MDP0000119068, MDP0000321382, MDP0000139961, MDP0000332144, MDP0000198094, MDP0000201958, MDP0000560181, MDP0000316043, MDP0000336734, MDP0000171235, MDP0000308034, MDP0000239686, MDP0000122651, MDP0000335102, MDP0000178059, MDP0000822302, MDP0000134868, MDP0000021756, MDP0000229177, MDP0000300795, MDP0000551528, MDP0000214069, MDP0000177416,
MDP0000123429, MDP0000315795, MDP0000201547, MDP0000276435, MDP0000317408, MDP0000494400, MDP0000911918, MDP0000315037, MDP0000288271, MDP0000272544, MDP0000932712, MDP0000209919, MDP0000234292, MDP0000893073, MDP0000225163, MDP0000283784, MDP0000237183, MDP0000319520, MDP0000305617, MDP0000232618, MDP0000474655, MDP0000596998, MDP0000298244, MDP0000369268, MDP0000195679,
MDP0000266237, MDP0000294098, MDP0000247970, MDP0000302216, MDP0000282378, MDP0000339787, MDP0000876738, MDP0000243197, MDP0000061332, MDP0000120904, MDP0000247732, MDP0000136959, MDP0000146639, MDP0000194001, MDP0000020317, MDP0000238889, MDP0000253886, MDP0000678612, MDP0000124477, MDP0000265633, MDP0000156145, MDP0000892438, MDP0000306176, MDP0000286138, MDP0000238720,
MDP0000314806, MDP0000213946, MDP0000162458, MDP0000271363, MDP0000240930, MDP0000304983, MDP0000203199, MDP0000147286, MDP0000146244, MDP0000706794, MDP0000121840, MDP0000948727, MDP0000498797, MDP0000237124, MDP0000204043, MDP0000294970, MDP0000822651, MDP0000166578, MDP0000294384, MDP0000221008, MDP0000273104, MDP0000244469, MDP0000922552, MDP0000479140, MDP0000135472,
MDP0000290918, MDP0000165287, MDP0000228772, MDP0000320108, MDP0000037251, MDP0000480583, MDP0000943147, MDP0000545428, MDP0000138435, MDP0000771253, MDP0000141160, MDP0000480994, MDP0000252099, MDP0000303453, MDP0000606400, MDP0000355657, MDP0000223107, MDP0000211991, MDP0000366057, MDP0000277658, MDP0000544274, MDP0000134283, MDP0000198877, MDP0000222238, MDP0000165222,
MDP0000185820, MDP0000328534, MDP0000330281, MDP0000291254, MDP0000284252, MDP0000175988, MDP0000142084, MDP0000652348, MDP0000125344, MDP0000623090, MDP0000235119, MDP0000162845, MDP0000386738, MDP0000125237, MDP0000912491, MDP0000286895, MDP0000207763, MDP0000303870, MDP0000509190, MDP0000215583, MDP0000279102, MDP0000314219, MDP0000141329, MDP0000725994, MDP0000408297,
MDP0000334744, MDP0000200232, MDP0000283206, MDP0000680569, MDP0000336128, MDP0000885924, MDP0000254930, MDP0000737454, MDP0000137006, MDP0000196801, MDP0000738522, MDP0000260519, MDP0000392495, MDP0000124507, MDP0000179107, MDP0000321365, MDP0000904014, MDP0000178426, MDP0000815644, MDP0000125404, MDP0000227381, MDP0000255768, MDP0000286329, MDP0000168175, MDP0000309268,
MDP0000347048, MDP0000136096, MDP0000230688, MDP0000791709, MDP0000196937, MDP0000305623, MDP0000213487, MDP0000195576, MDP0000516992, MDP0000150696, MDP0000158475, MDP0000156379, MDP0000315078, MDP0000285697, MDP0000262674, MDP0000263981, MDP0000280452, MDP0000206889, MDP0000685186, MDP0000799816, MDP0000123832, MDP0000268186, MDP0000149154, MDP0000262518, MDP0000266817,
MDP0000204850, MDP0000781533, MDP0000264982, MDP0000119246, MDP0000149371, MDP0000166028, MDP0000491898, MDP0000127125, MDP0000216447, MDP0000143093, MDP0000216230, MDP0000528616, MDP0000122064, MDP0000410590, MDP0000309547, MDP0000198439, MDP0000493184, MDP0000244253, MDP0000266603, MDP0000157003, MDP0000915255, MDP0000175965, MDP0000920077, MDP0000473634, MDP0000175022,
MDP0000903928, MDP0000315936, MDP0000744418, MDP0000261902, MDP0000007676, MDP0000228755, MDP0000357024, MDP0000701272, MDP0000229435, MDP0000668689, MDP0000950363, MDP0000246572, MDP0000949017, MDP0000164891, MDP0000260444, MDP0000206172, MDP0000278904, MDP0000707508, MDP0000271553, MDP0000268241, MDP0000239614, MDP0000145097, MDP0000296435, MDP0000168516, MDP0000917318,
MDP0000199621, MDP0000482156, MDP0000378947, MDP0000315100, MDP0000508991, MDP0000431456, MDP0000131461, MDP0000191568, MDP0000361644, MDP0000559225, MDP0000180461, MDP0000132641, MDP0000255821, MDP0000167621, MDP0000252970, MDP0000682992, MDP0000244258, MDP0000699542, MDP0000128581, MDP0000416522, MDP0000190839, MDP0000031223, MDP0000417755, MDP0000147664, MDP0000804580,
MDP0000232195, MDP0000317373, MDP0000275798, MDP0000189200, MDP0000287428, MDP0000207564, MDP0000557282, MDP0000415257, MDP0000306760, MDP0000156048, MDP0000300315, MDP0000153855, MDP0000164507, MDP0000316688, MDP0000209861, MDP0000146594, MDP0000532338, MDP0000313068, MDP0000226743, MDP0000225005, MDP0000832743, MDP0000290457, MDP0000194847, MDP0000252006, MDP0000206769,
MDP0000232743, MDP0000273828, MDP0000166886, MDP0000207854, MDP0000298446, MDP0000332074, MDP0000275913, MDP0000159423, MDP0000126567, MDP0000149565, MDP0000265937, MDP0000244990, MDP0000252467, MDP0000194425, MDP0000709051, MDP0000131548, MDP0000855406, MDP0000233503, MDP0000302300, MDP0000680057, MDP0000272120, MDP0000309947, MDP0000241771, MDP0000559039, MDP0000289700,
MDP0000125856, MDP0000140596, MDP0000316281, MDP0000044356, MDP0000190531, MDP0000259940, MDP0000245842, MDP0000807826, MDP0000157974, MDP0000263146, MDP0000362033, MDP0000759015, MDP0000423485, MDP0000248272, MDP0000764366, MDP0000295428, MDP0000272677, MDP0000273387, MDP0000167286, MDP0000241358, MDP0000357893, MDP0000289703, MDP0000186872, MDP0000138901, MDP0000178030,
MDP0000322928, MDP0000438753, MDP0000660991, MDP0000165602, MDP0000314861, MDP0000270966, MDP0000631698, MDP0000626273, MDP0000190265, MDP0000366914, MDP0000911626, MDP0000543856, MDP0000162019, MDP0000850255, MDP0000231982, MDP0000148024, MDP0000140475, MDP0000487399, MDP0000248573, MDP0000311033, MDP0000278899, MDP0000936573, MDP0000565184, MDP0000921791, MDP0000785123,
MDP0000405894, MDP0000601491, MDP0000436822, MDP0000353109, MDP0000767337, MDP0000670224, MDP0000544996, MDP0000132216, MDP0000168919, MDP0000185520, MDP0000286391, MDP0000313716, MDP0000365289, MDP0000183137, MDP0000284187, MDP0000176722, MDP0000818414, MDP0000309310, MDP0000909996, MDP0000203112, MDP0000573537, MDP0000242500, MDP0000187362, MDP0000151545, MDP0000421226,
MDP0000807958, MDP0000874619, MDP0000183676, MDP0000187924, MDP0000181941, MDP0000321444, MDP0000825399, MDP0000365564, MDP0000410378, MDP0000137993, MDP0000239824, MDP0000262192, MDP0000205138, MDP0000175071, MDP0000825153, MDP0000542368, MDP0000377232, MDP0000217046, MDP0000530609, MDP0000359528, MDP0000251551, MDP0000177725, MDP0000228166, MDP0000139048, MDP0000812137,
MDP0000451696, MDP0000122747, MDP0000657752, MDP0000129004, MDP0000196913, MDP0000181339, MDP0000135096, MDP0000201891, MDP0000799160, MDP0000266556, MDP0000524809, MDP0000129028, MDP0000630979, MDP0000786165, MDP0000240534, MDP0000128265, MDP0000142022, MDP0000494401, MDP0000143980, MDP0000200649, MDP0000149843, MDP0000627622, MDP0000243062, MDP0000255204, MDP0000439076,
MDP0000003570, MDP0000353900, MDP0000299020, MDP0000866082, MDP0000314811, MDP0000294380, MDP0000230842, MDP0000129839, MDP0000285022, MDP0000121997, MDP0000214838, MDP0000453068, MDP0000256500, MDP0000192956, MDP0000408024, MDP0000150764, MDP0000342608, MDP0000779202, MDP0000212366, MDP0000613004, MDP0000255005, MDP0000247941, MDP0000243965, MDP0000472974, MDP0000129665,
MDP0000573485, MDP0000142188, MDP0000167866, MDP0000872008, MDP0000227626, MDP0000875978, MDP0000141409, MDP0000689991, MDP0000321147, MDP0000815292, MDP0000151351, MDP0000427251, MDP0000551781, MDP0000539667, MDP0000352666, MDP0000143334, MDP0000461015, MDP0000314667, MDP0000527995, MDP0000641730, MDP0000828073, MDP0000122193, MDP0000354175, MDP0000686610, MDP0000175191,
MDP0000642832, MDP0000510604, MDP0000233329, MDP0000440811, MDP0000169153, MDP0000210007, MDP0000152232, MDP0000225179, MDP0000174825, MDP0000263618, MDP0000061330, MDP0000265593, MDP0000321050, MDP0000291734, MDP0000184292, MDP0000271775, MDP0000054764, MDP0000304781, MDP0000835529, MDP0000456172, MDP0000500395, MDP0000127780, MDP0000274668, MDP0000127993, MDP0000771693,
MDP0000213729, MDP0000217516, MDP0000296799, MDP0000927098, MDP0000451038, MDP0000171922, MDP0000293842, MDP0000209003, MDP0000299506, MDP0000167387, MDP0000358370, MDP0000744376, MDP0000357502, MDP0000263654, MDP0000225718, MDP0000280481, MDP0000280185, MDP0000218814, MDP0000125405, MDP0000260328, MDP0000158868, MDP0000232137, MDP0000190029, MDP0000266790, MDP0000090045
